Pathway: Monobactam biosynthesis - Amaranthus tricolor (tampala)
KEGG pathway atri00261
Organism: Amaranthus tricolor (tampala) (Eukaryotes > Plants > Eudicots > Amaranth family)
Genes are placed on KEGG's reference pathway by orthology. The organism may not use every step.
Class: Metabolism > Biosynthesis of other secondary metabolites

Reactions:
* L-Aspartate => 4-Phospho-L-aspartate. ATP + L-Aspartate <=> ADP + 4-Phospho-L-aspartate (R00480, EC 2.7.2.4). Catalysed by aspartate kinase: 130820709; bifunctional aspartokinase / homoserine dehydrogenase 1: 130805270.
* Sulfate => Adenylyl sulfate. ATP + Sulfate <=> Diphosphate + Adenylyl sulfate (R00529, EC 2.7.7.4). Catalysed by 3'-phosphoadenosine 5'-phosphosulfate synthase: 130825242, 130810356.
* Pyruvate + L-Aspartate 4-semialdehyde => (2S,4S)-4-Hydroxy-2,3,4,5-tetrahydrodipicolinate. L-Aspartate 4-semialdehyde + Pyruvate <=> (2S,4S)-4-Hydroxy-2,3,4,5-tetrahydrodipicolinate + H2O (R10147, EC 4.3.3.7). Catalysed by 4-hydroxy-tetrahydrodipicolinate synthase: 130806570, 130827335.
* (2S,4S)-4-Hydroxy-2,3,4,5-tetrahydrodipicolinate => 2,3,4,5-Tetrahydrodipicolinate. 2,3,4,5-Tetrahydrodipicolinate + NAD+ + H2O <=> (2S,4S)-4-Hydroxy-2,3,4,5-tetrahydrodipicolinate + NADH + H+ (R04198, EC 1.17.1.8). Catalysed by 4-hydroxy-tetrahydrodipicolinate reductase: 130818306.
* (2S,4S)-4-Hydroxy-2,3,4,5-tetrahydrodipicolinate => 2,3,4,5-Tetrahydrodipicolinate. 2,3,4,5-Tetrahydrodipicolinate + NADP+ + H2O <=> (2S,4S)-4-Hydroxy-2,3,4,5-tetrahydrodipicolinate + NADPH + H+ (R04199, EC 1.17.1.8). Catalysed by 4-hydroxy-tetrahydrodipicolinate reductase: 130818306.

Other genes on the map:
* 130810079: uncharacterized protein LOC130810079 [K00133; EC 1.2.1.11]
